EMBL GEMs Loktanella litorea DSM 29433: Glyoxylate and dicarboxylate metabolism
Organism: Loktanella litorea DSM 29433
3 reactions and 5 genes.
The model file names no subsystems; reactions are grouped by the subsystem or pathway that their identifiers have in BiGG, VMH, KEGG or MetaCyc, so a group may be only a fragment of its pathway.

- Glycolate + O2 -> Glyoxylate + Hydrogen peroxide in the cytosol. Glycolate oxidase (EC 1.1.3.15), encoded by WP_090203184.1 and WP_090203187.1 and WP_090203190.1.
- Glyoxylate + H2O + NAD+ -> 2 H+ + NADH + Oxalate in the cytosol. Glyoxylate oxidase, encoded by WP_090207245.1.
- Glycine + H2O + O2 -> Glyoxylate + Hydrogen peroxide + Ammonium in the cytosol. Glycine oxidase (EC 1.4.3.19, 1.4.3.3), encoded by WP_090202737.1.